Organism: Ptilorrhoa leucosticta. Proteins placed by automatic annotation (unreviewed entries).

Sub-pathway: S-adenosyl-L-methionine from L-methionine
Step 1 of 1: methionine adenosyltransferase (EC 2.5.1.6). Genes: Mat1a (PTILEU_R00584, A0A7K8LWZ5)
  L-methionine + ATP + H2O = S-adenosyl-L-methionine + phosphate + diphosphate [RHEA:21080]

Not placed at a step:
Other members. Genes: Mat2b (PTILEU_R02683, A0A7K8M1S4)

Pathway: S-adenosyl-L-methionine biosynthesis (amino-acid biosynthesis) in Ptilorrhoa leucosticta.
